Pentose and glucuronate interconversion in Chitinophaga japonensis

Class: Carbohydrate metabolism. Proteins placed by automatic annotation (unreviewed entries).

Member: mannonate dehydratase (EC 4.2.1.8). Genes: uxuA (LX66_2072, A0A562T3Z2), uxuA (LX66_0908, A0A562TDA2)
  D-mannonate = 2-dehydro-3-deoxy-D-gluconate + H2O [RHEA:20097]
Member: glucuronate isomerase (EC 5.3.1.12). Genes: uxaC (LX66_5491, A0A562SJ77), uxaC (LX66_4918, A0A562SU45)
  aldehydo-D-galacturonate = keto-D-tagaturonate [RHEA:27702]
  D-glucuronate = D-fructuronate [RHEA:13049]
